Photosynthesis - antenna proteins - Triticum urartu (red wild einkorn wheat)
KEGG pathway tua00196
Organism: Triticum urartu (red wild einkorn wheat) (Eukaryotes > Plants > Monocots > Grass family)
Projected from a reference pathway through KEGG orthologs, so not all of it need apply to this organism.
Class: Metabolism > Energy metabolism

The chlorophyll-binding subunits of photosystems I and II are internal antenna light-harvesting proteins of oxygenic photosynthesis. The antenna proteins that exist in phycobilisomes in cyanobacteria and light-harvesting chlorophyll protein complexes in green plants act as peripheral antenna systems, enabling more efficient absorption of light energy.

Genes
  125507070: light-harvesting complex I chlorophyll a/b binding protein 2 [K08908]
  125508981: light-harvesting complex II chlorophyll a/b binding protein 7 [K14172]
  125509346: light-harvesting complex I chlorophyll a/b binding protein 2 [K08908]
  125509347: light-harvesting complex I chlorophyll a/b binding protein 2 [K08908]
  LHCA4 (125509516): light-harvesting complex I chlorophyll a/b binding protein 4 [K08910]
  125510123: light-harvesting complex II chlorophyll a/b binding protein 2 [K08913]
  125510348: light-harvesting complex II chlorophyll a/b binding protein 1 [K08912]
  125511037: light-harvesting complex II chlorophyll a/b binding protein 1 [K08912]
  125511038: light-harvesting complex II chlorophyll a/b binding protein 1 [K08912]
  LHCA3 (125512178): light-harvesting complex I chlorophyll a/b binding protein 3 [K08909]
  125512348: light-harvesting complex II chlorophyll a/b binding protein 1 [K08912]
  125512885: light-harvesting complex II chlorophyll a/b binding protein 1 [K08912]
  LHCA5 (125514741): light-harvesting complex I chlorophyll a/b binding protein 5 [K08911]
  125514768: light-harvesting complex II chlorophyll a/b binding protein 1 [K08912]
  125515922: light-harvesting complex II chlorophyll a/b binding protein 1 [K08912]
  LHCA1 (125519908): light-harvesting complex I chlorophyll a/b binding protein 1 [K08907]
  125521060: light-harvesting complex II chlorophyll a/b binding protein 1 [K08912]
  125523559: light-harvesting complex II chlorophyll a/b binding protein 1 [K08912]
  125524757: light-harvesting complex II chlorophyll a/b binding protein 1 [K08912]
  125526605: light-harvesting complex II chlorophyll a/b binding protein 1 [K08912]
  125527112: light-harvesting complex II chlorophyll a/b binding protein 1 [K08912]
  125527409: light-harvesting complex II chlorophyll a/b binding protein 1 [K08912]
  125529371: light-harvesting complex II chlorophyll a/b binding protein 1 [K08912]
  125529437: light-harvesting complex II chlorophyll a/b binding protein 1 [K08912]
  125529564: light-harvesting complex II chlorophyll a/b binding protein 1 [K08912]
  125530469: light-harvesting complex II chlorophyll a/b binding protein 1 [K08912]
  LHCB3 (125531090): light-harvesting complex II chlorophyll a/b binding protein 3 [K08914]
  LHCA2 (125536518): light-harvesting complex I chlorophyll a/b binding protein 2 [K08908]
  125536639: light-harvesting complex II chlorophyll a/b binding protein 3 [K08914]
  125536698: light-harvesting complex II chlorophyll a/b binding protein 4 [K08915]
  LHCB6 (125538660): light-harvesting complex II chlorophyll a/b binding protein 6 [K08917]
  125550730: light-harvesting complex II chlorophyll a/b binding protein 5 [K08916]
  LHCB5 (125550742): light-harvesting complex II chlorophyll a/b binding protein 5 [K08916]

Related pathways
  Photosynthesis
